MapMan bin: Cytoskeleton organisation > microfilament network > actin-membrane compartment interaction > NET-type actin-membrane nexus protein families > actin-binding protein (NET2)
Species: Phyllostachys edulis
Database: MapMan bin assignment (PLAZA 5.0)
Identifier: 20.2.5.1.2
Parent bin: Cytoskeleton organisation > microfilament network > actin-membrane compartment interaction > NET-type actin-membrane nexus protein families

Genes assigned to this bin (7):
- PH02Gene23817
- PH02Gene27791
- PH02Gene28440
- PH02Gene37806
- PH02Gene38644
- PH02Gene44527
- PH02Gene50734
